L-serine biosynthesis in Paenibacillus riograndensis

Class: Amino-acid biosynthesis. Proteins placed by automatic annotation (unreviewed entries).

Sub-pathway: L-serine from 3-phospho-D-glycerate
Step 1 of 3: phosphoglycerate dehydrogenase (EC 1.1.1.95); 2-oxoglutarate reductase (EC 1.1.1.399). Genes: AMQ84_19795 (A0A132TTJ2)
  (2R)-3-phosphoglycerate + NAD(+) = 3-phosphooxypyruvate + NADH + H(+) [RHEA:12641]
  (R)-2-hydroxyglutarate + NAD(+) = 2-oxoglutarate + NADH + H(+) [RHEA:49612]
Step 2 of 3: phosphoserine transaminase (EC 2.6.1.52). Genes: serC (AMQ84_10175, A0A132U419)
  O-phospho-L-serine + 2-oxoglutarate = 3-phosphooxypyruvate + L-glutamate [RHEA:14329]
  4-(phosphooxy)-L-threonine + 2-oxoglutarate = (R)-3-hydroxy-2-oxo-4-phosphooxybutanoate + L-glutamate [RHEA:16573]
